A KEGG organism pathway
Organism: Chryseobacterium nakagawai (Prokaryotes > Bacteria > Bacteroidota > Chryseobacterium)
Derived from the reference map by orthology, which does not show that the pathway is active here.

[Reaction sequence 1]
1. D-Ribulose 5-phosphate <=> D-Arabinose 5-phosphate. D-Arabinose 5-phosphate <=> D-Ribulose 5-phosphate (R01530, EC 5.3.1.13). Catalysed by arabinose-5-phosphate isomerase: EG343_03135.
2. D-Arabinose 5-phosphate => 3-Deoxy-D-manno-octulosonate 8-phosphate. 3-Deoxy-D-manno-octulosonate 8-phosphate + Orthophosphate <=> Phosphoenolpyruvate + D-Arabinose 5-phosphate + H2O (R03254, EC 2.5.1.55). Catalysed by 2-dehydro-3-deoxyphosphooctonate aldolase (KDO 8-P synthase): EG343_02170.
3. 3-Deoxy-D-manno-octulosonate 8-phosphate => 3-Deoxy-D-manno-octulosonate. 3-Deoxy-D-manno-octulosonate 8-phosphate + H2O <=> 3-Deoxy-D-manno-octulosonate + Orthophosphate (R03350, EC 3.1.3.45). Catalysed by 3-deoxy-D-manno-octulosonate 8-phosphate phosphatase (KDO 8-P phosphatase): EG343_13985.
4. 3-Deoxy-D-manno-octulosonate => CMP-3-deoxy-D-manno-octulosonate. CTP + 3-Deoxy-D-manno-octulosonate <=> Diphosphate + CMP-3-deoxy-D-manno-octulosonate (R03351, EC 2.7.7.38). Catalysed by 3-deoxy-manno-octulosonate cytidylyltransferase (CMP-KDO synthetase): kdsB (EG343_02305).

[Reaction sequence 2]
1. D-Glucose 1-phosphate => dTDP-glucose. dTTP + D-Glucose 1-phosphate <=> Diphosphate + dTDP-glucose (R02328, EC 2.7.7.24). Catalysed by glucose-1-phosphate thymidylyltransferase: rfbA (EG343_15940), EG343_16985.
2. dTDP-glucose => dTDP-4-oxo-6-deoxy-D-glucose. dTDP-glucose <=> dTDP-4-oxo-6-deoxy-D-glucose + H2O (R06513, EC 4.2.1.46). Catalysed by dTDP-glucose 4,6-dehydratase: rfbB (EG343_15945).
3. dTDP-4-oxo-6-deoxy-D-glucose <=> dTDP-4-dehydro-beta-L-rhamnose (R06514, EC 5.1.3.13). Catalysed by dTDP-4-dehydrorhamnose 3,5-epimerase: rfbC (EG343_08425).
4. dTDP-4-dehydro-beta-L-rhamnose => dTDP-L-rhamnose. dTDP-L-rhamnose + NADP+ <=> dTDP-4-dehydro-beta-L-rhamnose + NADPH + H+ (R02777, EC 1.1.1.133). Catalysed by dTDP-4-dehydrorhamnose reductase: rfbD (EG343_12245).

[Reaction sequence 3]
1. UDP-N-acetyl-alpha-D-glucosamine => UDP-2-acetamido-2,6-dideoxy-beta-L-arabino-hexos-4-ulose. UDP-N-acetyl-alpha-D-glucosamine <=> UDP-2-acetamido-2,6-dideoxy-beta-L-arabino-hexos-4-ulose + H2O (R09697, EC 4.2.1.115). Catalysed by UDP-N-acetylglucosamine 4,6-dehydratase: EG343_08480.
2. UDP-2-acetamido-2,6-dideoxy-beta-L-arabino-hexos-4-ulose <=> UDP-2-acetamido-2,6-dideoxy-beta-L-lyxo-4-hexulose (R12553, EC 1.1.1.367). Catalysed by UDP-2-acetamido-2,6-beta-L-arabino-hexul-4-ose reductase: EG343_08470.
3. UDP-2-acetamido-2,6-dideoxy-beta-L-lyxo-4-hexulose => UDP-2-acetamido-2,6-dideoxy-beta-L-talose. UDP-2-acetamido-2,6-dideoxy-beta-L-lyxo-4-hexulose + NADPH + H+ <=> UDP-2-acetamido-2,6-dideoxy-beta-L-talose + NADP+ (R12552, EC 1.1.1.367). Catalysed by UDP-2-acetamido-2,6-beta-L-arabino-hexul-4-ose reductase: EG343_08470.
4. UDP-2-acetamido-2,6-dideoxy-beta-L-talose <=> UDP-N-acetyl-beta-L-fucosamine (R10676, EC 5.1.3.28). Catalysed by UDP-N-acetyl-L-fucosamine synthase: EG343_08465.

[Reaction sequence 4 (genes listed for only part of it)]
1. UDP-N-acetyl-alpha-D-glucosamine => UDP-N-acetyl-2-amino-2-deoxy-D-glucuronate. UDP-N-acetyl-alpha-D-glucosamine + 2 NAD+ + H2O <=> UDP-N-acetyl-2-amino-2-deoxy-D-glucuronate + 2 NADH + 2 H+ (R00421, EC 1.1.1.136). Catalysed by UDP-N-acetyl-D-glucosamine/UDP-N-acetyl-D-galactosamine dehydrogenase: EG343_08535.
2. UDP-N-acetyl-2-amino-2-deoxy-D-glucuronate <=> UDP-N-acetyl-D-galactosaminuronic acid. Reaction R08706. No gene is listed for this step.
3. From the substrate of step 1: UDP-N-acetyl-alpha-D-glucosamine => UDP-N-acetyl-D-galactosamine. Reaction R00418. No gene is listed for this step.
4. UDP-N-acetyl-D-galactosamine => UDP-N-acetyl-D-galactosaminuronic acid. UDP-N-acetyl-D-galactosamine + 2 NAD+ + H2O <=> UDP-N-acetyl-D-galactosaminuronic acid + 2 NADH + 2 H+ (R06894, EC 1.1.1.-). Catalysed by UDP-N-acetyl-D-glucosamine/UDP-N-acetyl-D-galactosamine dehydrogenase: EG343_08535.

[Further reactions]
  UDP-glucose => UDP-glucuronate. UDP-glucose + H2O + 2 NAD+ <=> UDP-glucuronate + 2 NADH + 2 H+ (R00286, EC 1.1.1.22). Catalysed by UDPglucose 6-dehydrogenase: EG343_15950.
  UDP-2-acetamido-2-deoxy-alpha-D-ribo-hex-3-uluronate => UDP-2-acetamido-3-amino-2,3-dideoxy-alpha-D-glucuronate. UDP-2-acetamido-2-deoxy-alpha-D-ribo-hex-3-uluronate + L-Glutamate <=> UDP-2-acetamido-3-amino-2,3-dideoxy-alpha-D-glucuronate + 2-Oxoglutarate (R10141, EC 2.6.1.98). Catalysed by UDP-2-acetamido-2-deoxy-ribo-hexuluronate aminotransferase: EG343_23645.
  D-Mannose 1-phosphate <=> GDP-mannose. GTP + D-Mannose 1-phosphate <=> Diphosphate + GDP-mannose (R00885, EC 2.7.7.13). Catalysed by mannose-1-phosphate guanylyltransferase: EG343_08525, EG343_14275.

This pathway is O-Antigen nucleotide sugar biosynthesis - Chryseobacterium nakagawai.
KEGG pathway cnk00541
Class: Metabolism > Glycan biosynthesis and metabolism

[Modules complete in this genome]
  CMP-KDO biosynthesis, ribulose-5P => CMP-KDO (M00063)
  dTDP-L-Rha biosynthesis, Glc-1P => dTDP-L-Rha (M00793)
  UDP-L-FucNAc biosynthesis, UDP-GlcNAc => UDP-L-FucNAc (M00923)
